Adenosylcobalamin biosynthesis in [Clostridium] symbiosum WAL-14163

Class: Cofactor biosynthesis. Proteins placed by automatic annotation (unreviewed entries).

Sub-pathway: cob(II)yrinate a,c-diamide from sirohydrochlorin (anaerobic route)
Step 6 of 10: cobalt-precorrin-5B (C(1))-methyltransferase (EC 2.1.1.195). Genes: cbiD (HMPREF9474_01817, E7GLM2)
  Co-precorrin-5B + S-adenosyl-L-methionine = Co-precorrin-6A + S-adenosyl-L-homocysteine [RHEA:26285]
Step 10 of 10: cobyrinate a,c-diamide synthase (glutamine-hydrolyzing) (EC 6.3.5.11). Genes: cbiA (HMPREF9474_01822, E7GLM7)
  cob(II)yrinate + 2 L-glutamine + 2 ATP + 2 H2O = cob(II)yrinate a,c diamide + 2 L-glutamate + 2 ADP + 2 phosphate + 2 H(+) [RHEA:26289]

Sub-pathway: adenosylcobalamin from cob(II)yrinate a,c-diamide
Step 5 of 7: adenosylcobinamide-phosphate guanylyltransferase (EC 2.7.7.62); adenosylcobinamide kinase (EC 2.7.1.156). Genes: HMPREF9474_01831 (E7GLN6)
  adenosylcob(III)inamide phosphate + GTP + H(+) = adenosylcob(III)inamide-GDP + diphosphate [RHEA:22712]
  adenosylcob(III)inamide + GTP = adenosylcob(III)inamide phosphate + GDP + H(+) [RHEA:15765]
  adenosylcob(III)inamide + ATP = adenosylcob(III)inamide phosphate + ADP + H(+) [RHEA:15769]
Step 5 of 7: adenosylcobinamide-phosphate guanylyltransferase (EC 2.7.7.62); adenosylcobinamide kinase (EC 2.7.1.156). Genes: HMPREF9474_01834 (E7GLN9)
  adenosylcob(III)inamide phosphate + GTP + H(+) = adenosylcob(III)inamide-GDP + diphosphate [RHEA:22712]
  adenosylcob(III)inamide + ATP = adenosylcob(III)inamide phosphate + ADP + H(+) [RHEA:15769]
  adenosylcob(III)inamide + GTP = adenosylcob(III)inamide phosphate + GDP + H(+) [RHEA:15765]
Step 7 of 7: adenosylcobinamide-GDP ribazoletransferase (EC 2.7.8.26). Genes: cobS (HMPREF9474_01832, E7GLN7)
  alpha-ribazole + adenosylcob(III)inamide-GDP = adenosylcob(III)alamin + GMP + H(+) [RHEA:16049]
  alpha-ribazole 5'-phosphate + adenosylcob(III)inamide-GDP = adenosylcob(III)alamin 5'-phosphate + GMP + H(+) [RHEA:23560]

Not placed at a step:
Other members. Genes: HMPREF9474_01153 (E7GJR0), HMPREF9474_01820 (E7GLM5), HMPREF9474_01821 (E7GLM6), cobD (HMPREF9474_01835, E7GLP0), cobQ (HMPREF9474_01837, E7GLP2), HMPREF9474_01838 (E7GLP3)
